Isopentenyl diphosphate biosynthesis via DXP pathway in Sphingobacterium paludis

Class: Isoprenoid biosynthesis. Proteins placed by automatic annotation (unreviewed entries).

Sub-pathway: isopentenyl diphosphate from 1-deoxy-D-xylulose 5-phosphate
Step 1 of 6: 1-deoxy-D-xylulose-5-phosphate reductoisomerase (EC 1.1.1.267). Genes: dxr (B0I21_102587, A0A4R7D5S5)
  2-C-methyl-D-erythritol 4-phosphate + NADP(+) = 1-deoxy-D-xylulose 5-phosphate + NADPH + H(+) [RHEA:13717]
Step 2 of 6: 2-C-methyl-D-erythritol 4-phosphate cytidylyltransferase (EC 2.7.7.60). Genes: ispD (B0I21_10699, A0A4R7CYN0)
  2-C-methyl-D-erythritol 4-phosphate + CTP + H(+) = 4-CDP-2-C-methyl-D-erythritol + diphosphate [RHEA:13429]
Step 3 of 6: 4-(cytidine 5'-diphospho)-2-C-methyl-D-erythritol kinase (EC 2.7.1.148). Genes: ispE (B0I21_101376, A0A4R7D8D4)
  4-CDP-2-C-methyl-D-erythritol + ATP = 4-CDP-2-C-methyl-D-erythritol 2-phosphate + ADP + H(+) [RHEA:18437]
Step 4 of 6: 2-C-methyl-D-erythritol 2,4-cyclodiphosphate synthase (EC 4.6.1.12). Genes: ispF (B0I21_102363, A0A4R7D762)
  4-CDP-2-C-methyl-D-erythritol 2-phosphate = 2-C-methyl-D-erythritol 2,4-cyclic diphosphate + CMP [RHEA:23864]
Step 5 of 6: (E)-4-hydroxy-3-methylbut-2-enyl-diphosphate synthase (flavodoxin) (EC 1.17.7.3); (E)-4-hydroxy-3-methylbut-2-enyl-diphosphate synthase (ferredoxin) (EC 1.17.7.1). Genes: ispG (B0I21_102309, A0A4R7D5Y5)
  (2E)-4-hydroxy-3-methylbut-2-enyl diphosphate + oxidized [flavodoxin] + H2O + 2 H(+) = 2-C-methyl-D-erythritol 2,4-cyclic diphosphate + reduced [flavodoxin] [RHEA:43604]
  (2E)-4-hydroxy-3-methylbut-2-enyl diphosphate + 2 oxidized [2Fe-2S]-[ferredoxin] + H2O = 2-C-methyl-D-erythritol 2,4-cyclic diphosphate + 2 reduced [2Fe-2S]-[ferredoxin] + H(+) [RHEA:26119]
